# Protein modification > phosphorylation > CAMK protein kinase superfamily > SNF1-related protein kinase (SnRK3)

Organism: Physcomitrium patens
Source: MapMan bin assignment (MapMan store resource 542)

Genes assigned to this bin (7):
- pp3c16_15230v3.1
- pp3c10_7160v3.1
- pp3c14_7960v3.1
- pp3c5_7750v3.1
- pp3c15_1210v3.1
- pp3c2_13790v3.1
- pp3c12_210v3.1

Identifier: 18.4.5.3
Parent bin: Protein modification > phosphorylation > CAMK protein kinase superfamily
